Trehalose biosynthesis in Streptomyces silvensis

Class: Glycan biosynthesis. Proteins placed by automatic annotation (unreviewed entries).

Member: trehalose-phosphatase (EC 3.1.3.12). Genes: AT728_05420 (A0A0W7XAL7)
  alpha,alpha-trehalose 6-phosphate + H2O = alpha,alpha-trehalose + phosphate [RHEA:23420]
Other members. Genes: AT728_12110 (A0A0W7X147)
